# One carbon pool by folate - Brevibacillus formosus
KEGG pathway bfm00670
Organism: Brevibacillus formosus (Prokaryotes > Bacteria > Bacilli > Brevibacillus)
Derived from the reference map by orthology, which does not show that the pathway is active here.
Class: Metabolism > Metabolism of cofactors and vitamins

[C1-unit interconversion, prokaryotes (module M00140, complete in this genome)]
1) Tetrahydrofolate <=> 5,10-Methylenetetrahydrofolate. 5,10-Methylenetetrahydrofolate + Glycine + H2O <=> Tetrahydrofolate + L-Serine (R00945, EC 2.1.2.1). Catalysed by glycine hydroxymethyltransferase: BP422_08925, BP422_23020.
2) 5,10-Methylenetetrahydrofolate <=> 5,10-Methenyltetrahydrofolate. 5,10-Methylenetetrahydrofolate + NADP+ <=> 5,10-Methenyltetrahydrofolate + NADPH (R01220, EC 1.5.1.5). Catalysed by methylenetetrahydrofolate dehydrogenase (NADP+) / methenyltetrahydrofolate cyclohydrolase: BP422_06885.
3) 5,10-Methenyltetrahydrofolate <=> 10-Formyltetrahydrofolate. 5,10-Methenyltetrahydrofolate + H2O <=> 10-Formyltetrahydrofolate + H+ (R01655, EC 3.5.4.9). Catalysed by methylenetetrahydrofolate dehydrogenase (NADP+) / methenyltetrahydrofolate cyclohydrolase: BP422_06885.
4) 10-Formyltetrahydrofolate <=> Tetrahydrofolate. Tetrahydrofolate + Formate + ATP <=> ADP + Orthophosphate + 10-Formyltetrahydrofolate (R00943, EC 6.3.4.3). Catalysed by formate--tetrahydrofolate ligase: BP422_23785.

[Methionine degradation (module M00035, partly present)]
1) L-Methionine => S-Adenosyl-L-methionine. Orthophosphate + Diphosphate + S-Adenosyl-L-methionine <=> ATP + L-Methionine + H2O (R00177, EC 2.5.1.6). Catalysed by S-adenosylmethionine synthetase: BP422_22715.
2) S-Adenosyl-L-methionine => S-Adenosyl-L-homocysteine. S-Adenosyl-L-methionine + DNA cytosine <=> S-Adenosyl-L-homocysteine + 5-Methylcytosine in DNA (R04858, EC 2.1.1.37). Catalysed by DNA (cytosine-5)-methyltransferase 1: BP422_13150, BP422_22060, BP422_24930.
3) S-Adenosyl-L-homocysteine => L-Homocysteine. S-Adenosyl-L-homocysteine + H2O <=> Adenosine + L-Homocysteine (R00192, EC 3.13.2.1). Catalysed by adenosylhomocysteinase: BP422_14545.
4) L-Serine + L-Homocysteine => L-Cystathionine. Reaction R01290. No gene is listed for this step.

[Further reactions]
* L-Cystathionine => L-Cysteine. L-Cystathionine + H2O <=> L-Cysteine + Ammonia + 2-Oxobutanoate (R01001, EC 4.4.1.1). Catalysed by cystathionine gamma-lyase / homocysteine desulfhydrase: BP422_19710.
* 5-Methyltetrahydrofolate <=> Tetrahydrofolate. 5-Methyltetrahydrofolate + L-Homocysteine <=> Tetrahydrofolate + L-Methionine (R00946, EC 2.1.1.13). Catalysed by 5-methyltetrahydrofolate--homocysteine methyltransferase: BP422_06250; methionine synthase / methylenetetrahydrofolate reductase (NADH): BP422_06255.
* Tetrahydrofolate <=> 5,10-Methylenetetrahydrofolate. [Protein]-S8-aminomethyldihydrolipoyllysine + Tetrahydrofolate <=> Dihydrolipoylprotein + 5,10-Methylenetetrahydrofolate + Ammonia (R04125, EC 2.1.2.10). Catalysed by glycine cleavage system T protein (aminomethyltransferase): BP422_06685.
* 5,10-Methylenetetrahydrofolate <=> Dihydrofolate. dUMP + 5,10-Methylenetetrahydrofolate <=> Dihydrofolate + dTMP (R02101, EC 2.1.1.45). Catalysed by thymidylate synthase: BP422_17575.
* Dihydrofolate <=> Tetrahydrofolate. Tetrahydrofolate + NAD+ <=> Dihydrofolate + NADH + H+ (R00936, EC 1.5.1.3). Catalysed by dihydrofolate reductase: BP422_17570.
* Dihydrofolate <=> Tetrahydrofolate. Tetrahydrofolate + NADP+ <=> Dihydrofolate + NADPH + H+ (R00939, EC 1.5.1.3). Catalysed by dihydrofolate reductase: BP422_17570.
* 5,10-Methylenetetrahydrofolate => 5-Methyltetrahydrofolate. 5-Methyltetrahydrofolate + NAD+ <=> 5,10-Methylenetetrahydrofolate + NADH + H+ (R07168, EC 1.5.1.54). Catalysed by methionine synthase / methylenetetrahydrofolate reductase (NADH): BP422_06255.
* 5,10-Methenyltetrahydrofolate => Folinic acid. Folinic acid <=> 5,10-Methenyltetrahydrofolate + H2O (R02300, EC 2.1.2.10). Catalysed by glycine cleavage system T protein (aminomethyltransferase): BP422_06685.
* Folinic acid => 5,10-Methenyltetrahydrofolate. ATP + Folinic acid + H+ <=> ADP + Orthophosphate + 5,10-Methenyltetrahydrofolate (R02301, EC 6.3.3.2). Catalysed by 5-formyltetrahydrofolate cyclo-ligase: BP422_28105.
* 5,10-Methenyltetrahydrofolate => Tetrahydrofolate. 5'-Phosphoribosylglycinamide + 5,10-Methenyltetrahydrofolate + H2O <=> 5'-Phosphoribosyl-N-formylglycinamide + Tetrahydrofolate (R04326, EC 2.1.2.2). Catalysed by phosphoribosylglycinamide formyltransferase 1: BP422_28650.
* 10-Formyltetrahydrofolate => Tetrahydrofolate. 10-Formyltetrahydrofolate + H2O <=> Formate + Tetrahydrofolate (R00944, EC 3.5.1.10). Catalysed by formyltetrahydrofolate deformylase: BP422_20570.
* 10-Formyltetrahydrofolate <=> Tetrahydrofolate. 10-Formyltetrahydrofolate + 5'-Phosphoribosylglycinamide <=> Tetrahydrofolate + 5'-Phosphoribosyl-N-formylglycinamide (R04325, EC 2.1.2.2). Catalysed by phosphoribosylglycinamide formyltransferase 1: BP422_28650.
* 10-Formyltetrahydrofolate <=> Tetrahydrofolate. 10-Formyltetrahydrofolate + 1-(5'-Phosphoribosyl)-5-amino-4-imidazolecarboxamide <=> Tetrahydrofolate + 1-(5'-Phosphoribosyl)-5-formamido-4-imidazolecarboxamide (R04560, EC 2.1.2.3). Catalysed by phosphoribosylaminoimidazolecarboxamide formyltransferase / IMP cyclohydrolase: BP422_28665.
* L-Homocysteine => L-Methionine. S-Methyl-L-methionine + L-Homocysteine <=> 2 L-Methionine (R11063, EC 2.1.1.10). Catalysed by homocysteine S-methyltransferase: BP422_09795, BP422_26955.
* Folate => Tetrahydrofolate. Tetrahydrofolate + 2 NAD+ <=> Folate + 2 NADH + 2 H+ (R00937, EC 1.5.1.3). Catalysed by dihydrofolate reductase: BP422_17570.
* Folate => Tetrahydrofolate. Tetrahydrofolate + 2 NADP+ <=> Folate + 2 NADPH + 2 H+ (R00940, EC 1.5.1.3). Catalysed by dihydrofolate reductase: BP422_17570.
* Folate <=> Dihydrofolate. Dihydrofolate + NAD+ <=> Folate + NADH + H+ (R02235, EC 1.5.1.3). Catalysed by dihydrofolate reductase: BP422_17570.
* Folate <=> Dihydrofolate. Dihydrofolate + NADP+ <=> Folate + NADPH + H+ (R02236, EC 1.5.1.3). Catalysed by dihydrofolate reductase: BP422_17570.

[Other genes on the map]
* BP422_06690: glycine dehydrogenase (aminomethyl-transferring) [K00282; EC 1.4.4.2]
* BP422_24385: glycine dehydrogenase (aminomethyl-transferring) [K00282; EC 1.4.4.2]
* BP422_06695: glycine dehydrogenase (aminomethyl-transferring) [K00283; EC 1.4.4.2]
* BP422_24390: glycine dehydrogenase subunit 2 [K00283; EC 1.4.4.2]
* BP422_07045: dihydrolipoyl dehydrogenase [K00382; EC 1.8.1.4]
* BP422_09040: dihydrolipoyl dehydrogenase [K00382; EC 1.8.1.4]
* BP422_11595: dihydrolipoyl dehydrogenase [K00382; EC 1.8.1.4]
* BP422_21710: dihydrolipoyl dehydrogenase [K00382; EC 1.8.1.4]
* BP422_20155: glycine cleavage system protein H [K02437]

[Compounds on the reference map, across all species]
ATP; S-Adenosyl-L-methionine; S-Adenosyl-L-homocysteine; Glycine; L-Serine; L-Methionine; L-Cysteine; Tetrahydrofolate; Choline; 5,10-Methylenetetrahydrofolate; L-Homocysteine; Adenosine; Sarcosine; 10-Formyltetrahydrofolate; dTMP; dUMP; Dihydrofolate; 5-Methyltetrahydrofolate; 5,10-Methenyltetrahydrofolate; Folate; Betaine aldehyde; 5-Formiminotetrahydrofolate; Betaine; N,N-Dimethylglycine; L-Cystathionine; Folinic acid

[Modules complete in this genome]
* C1-unit interconversion, prokaryotes (M00140)
* Glycine cleavage system (M00621)

[Related pathways]
* Glycine, serine and threonine metabolism; Cysteine and methionine metabolism; Folate biosynthesis
